AGORA2 Serratia rubidaea NCTC10848: NAD metabolism
Organism: Serratia rubidaea NCTC10848
19 reactions and 16 genes.

reaction | equation | compartment | EC | gene rule | PMID
ASPO1: L-aspartate oxidase | L-aspartate + Water + O2 -> Hydrogen peroxide + Ammonium + Oxaloacetate | cytosol | 1.4.3.16 | DQN11_RS05560 | -
ASPO5: L-aspartate oxidase | L-aspartate + Fumarate -> proton + Iminoaspartate + Succinate | cytosol | 1.4.3.16 | - | -
QULNS: quinolinate synthase | Dihydroxyacetone phosphate + Iminoaspartate -> 2 Water + hydrogenphosphate + quinolinate(2-) | cytosol | 4.1.99.- | DQN11_RS17225 | -
NNDPR: Nicotinate-Nucleotide Diphosphorylase (Carboxylating) | 2 proton + 5-Phospho-alpha-D-ribose 1-diphosphate + quinolinate(2-) -> Carbon dioxide + Nicotinate D-ribonucleotide + Diphosphate | cytosol | 2.4.2.19 | - | -
NNATr: Nicotinate-Nucleotide Adenylyltransferase | ATP + proton + Nicotinate D-ribonucleotide -> Deamino-NAD+ + Diphosphate | cytosol | 2.7.7.1, 2.7.7.18 | DQN11_RS17670 | -
NNDMBRT: Nicotinate-nucleotide dimethylbenzimidazole phosphoribosyltransferase | 5,6-Dimethylbenzimidazole + Nicotinate D-ribonucleotide -> N1-(5-Phospho-alpha-D-ribosyl)-5,6-dimethylbenzimidazole + proton + Nicotinate | cytosol | 2.4.2.21 | - | -
NAPRT: NAPRTase | proton + Nicotinate + 5-Phospho-alpha-D-ribose 1-diphosphate -> Nicotinate D-ribonucleotide + Diphosphate | cytosol | 2.4.2.11 | DQN11_RS15105 | -
NT5C: Nicotinate D-Ribonucleotide Phosphohydrolase | Water + Nicotinate D-ribonucleotide -> Nicotinate D-ribonucleoside + hydrogenphosphate | cytosol | 3.1.3.-, 3.1.3.5 | DQN11_RS22660 or DQN11_RS00425 or DQN11_RS17885 | -
NP1_r: nucleotide phosphatase | proton + Nicotinate + alpha-D-Ribose 1-phosphate <-> Nicotinate D-ribonucleoside + hydrogenphosphate | cytosol | 2.4.2.1 | DQN11_RS16540 or DQN11_RS20135 | -
r0527: Nicotinamide-D-Ribonucleotide Amidohydrolase | Water + NMN <-> Ammonium + Nicotinate D-ribonucleotide | cytosol | 3.5.1.42 | - | -
ASPO6: L-aspartate oxidase | L-aspartate + O2 -> Hydrogen peroxide + proton + Iminoaspartate | cytosol | 1.4.3.16 | DQN11_RS05560 | -
NADK: NAD Kinase | ATP + Nicotinamide adenine dinucleotide -> ADP + proton + Nicotinamide adenine dinucleotide phosphate | cytosol | 2.7.1.23 | DQN11_RS05520 | -
NADK2: NAD kinase (dTTP) | dTTP + Nicotinamide adenine dinucleotide -> dTDP + proton + Nicotinamide adenine dinucleotide phosphate | cytosol | 2.7.1.23 | DQN11_RS05520 | -
THD1: NAD(P) transhydrogenase (B-specific) | Nicotinamide adenine dinucleotide + Nicotinamide adenine dinucleotide phosphate - reduced <-> Nicotinamide adenine dinucleotide - reduced + Nicotinamide adenine dinucleotide phosphate | cytosol | 1.6.1.1 | DQN11_RS22900 or DQN11_RS12200 or DQN11_RS12195 | -
NMNAT: nicotinamide-nucleotide adenylyltransferase | ATP + proton + NMN -> Nicotinamide adenine dinucleotide + Diphosphate | cytosol | 2.7.7.1, 2.7.7.18 | DQN11_RS20115 | -
NMNPH: NMN phosphatase | ADP + proton + NMN -> ATP + N-Ribosylnicotinamide | cytosol | 3.1.3.2 | DQN11_RS20115 | -
PNP: Purine-Nucleoside Phosphorylase | hydrogenphosphate + N-Ribosylnicotinamide <-> proton + Nicotinamide + alpha-D-Ribose 1-phosphate | cytosol | 2.4.2.-, 2.4.2.1 | DQN11_RS20135 or DQN11_RS16540 | -
NMNS: Nicotinamide Ribotide (NMN) Synthetase | proton + Nicotinamide + 5-Phospho-alpha-D-ribose 1-diphosphate -> NMN + Diphosphate | cytosol | 2.4.2.12 | DQN11_RS22080 | -
NNAM: nicotinamidase | Water + Nicotinamide -> Nicotinate + Ammonium | cytosol | 3.5.1.19 | DQN11_RS10600 | -